One subsystem of EMBL GEMs Herbaspirillum rhizosphaerae UMS 37, a genome-scale metabolic model of Herbaspirillum rhizosphaerae UMS 37: 20 reactions and 8 genes.
The model file names no subsystems; reactions are grouped by the subsystem or pathway that their identifiers have in BiGG, VMH, KEGG or MetaCyc, so a group may be only a fragment of its pathway.

reaction | equation | compartment | EC | gene rule | PMID
3,4DHBZt2 | 3,4-Dihydroxybenzoate [extracellular space] <-> 3,4-Dihydroxybenzoate [periplasm] | several | - | WP_050475840.1 | -
DHCINM transport via diffusion  extracellular to periplasm | 3,4-Dihydroxy-trans-cinnamate [extracellular space] <-> 3,4-Dihydroxy-trans-cinnamate [periplasm] | several | - | - | -
3OXOADPt LPAREN ex RPAREN | 3-Oxoadipate [extracellular space] <-> 3-Oxoadipate [periplasm] | several | - | - | -
4-Hydroxybenzoate transport (extracellular) | 4-Hydroxybenzoate [extracellular space] <-> 4-Hydroxybenzoate [periplasm] | several | - | WP_050476611.1 or WP_050479485.1 | -
Arsenate transporter (extracellular to periplasm) | Arsenate [extracellular space] <-> Arsenate [periplasm] | several | - | WP_050476611.1 or WP_050479485.1 | -
Benzoate transport via diffusion (extracellular to periplasm) | Benzoate [extracellular space] <-> Benzoate [periplasm] | several | - | WP_050476611.1 or WP_050479485.1 | -
CHOLS LPAREN ex RPAREN | Choline sulfate [extracellular space] <-> Choline sulfate [periplasm] | several | - | WP_050477874.1 | -
Conyferyl alcohol transport via diffusion  extracellular to periplasm | Coniferol [extracellular space] <-> Coniferol [periplasm] | several | - | - | -
Cromate transport via diffusion (extracellular to periplasm) | Chromate [extracellular space] <-> Chromate [periplasm] | several | - | WP_050476611.1 or WP_050479485.1 | -
Fe-enterobactin transport via ton system (extracellular) | Fe-enterobactin [extracellular space] + H+ [periplasm] -> H+ [cytosol] + Fe-enterobactin [periplasm] | several | - | - | -
Guanine transport via diffusion (extracellular to periplasm) | Guanine [extracellular space] <-> Guanine [periplasm] | several | - | WP_050476611.1 or WP_050479485.1 | -
4-hydroxyphenylacetate transport via diffusion (extracellular to periplasm) | 4-Hydroxyphenylacetate [extracellular space] <-> 4-Hydroxyphenylacetate [periplasm] | several | - | WP_050479394.1 | -
KDO(2)-lipid IV A transport via vector (periplasm to extracellular) | KDO(2)-lipid IV(A) [periplasm] -> KDO(2)-lipid IV(A) [extracellular space] | several | - | - | -
Oxalate:Formate antiporter (extracellular to periplasm) | Oxalate [extracellular space] <-> Oxalate [periplasm] | several | - | WP_050476611.1 or WP_050479485.1 | -
T4HCINNM transport via diffusion  extracellular to periplasm | Trans 4 Hydroxycinnamate [extracellular space] <-> Trans 4 Hydroxycinnamate [periplasm] | several | - | - | -
Toluene  outer membrane porin transport | Toluene [extracellular space] <-> Toluene [periplasm] | several | - | WP_050476611.1 or WP_050479485.1 | -
Novobiocin transport via diffusion (extracellular to periplasm) | Novobiocin [extracellular space] <-> Novobiocin [periplasm] | several | - | none (spontaneous) | -
Novobiocin transport via TolC system | H+ [periplasm] + Novobiocin [periplasm] -> H+ [cytosol] + Novobiocin [extracellular space] | several | - | WP_050479288.1 and WP_050479289.1 and WP_050479290.1 | -
Rifampin transport via diffusion (extracellular to periplasm) | Rifampin [extracellular space] <-> Rifampin [periplasm] | several | - | none (spontaneous) | -
Rifampin transport via TolC system | H+ [periplasm] + Rifampin [periplasm] -> H+ [cytosol] + Rifampin [extracellular space] | several | - | WP_050479288.1 and WP_050479289.1 and WP_050479290.1 | -

Genes: WP_050475840.1, WP_050476611.1, WP_050479485.1, WP_050477874.1, WP_050479394.1, WP_050479288.1, WP_050479289.1, WP_050479290.1

Subsystem: Transport, Outer Membrane